One subsystem of EMBL GEMs Escherichia vulneris NBRC 102420, a genome-scale metabolic model of Escherichia vulneris NBRC 102420: 12 reactions and 15 genes.
The model file names no subsystems; reactions are grouped by the subsystem or pathway that their identifiers have in BiGG, VMH, KEGG or MetaCyc, so a group may be only a fragment of its pathway.

reaction | equation | compartment | EC | gene rule | PMID
Glucose 6-phosphate dehydrogenase | D-Glucose 6-phosphate + Nicotinamide adenine dinucleotide phosphate <=> 6-phospho-D-glucono-1,5-lactone + H+ + Nicotinamide adenine dinucleotide phosphate - reduced | cytosol | 1.1.1.49 | zwf [WP_042391346_1] | -
6-phosphogluconolactonase | 6-phospho-D-glucono-1,5-lactone + H2O => 6-Phospho-D-gluconate + H+ | cytosol | 3.1.1.31 | WP_042392220.1 | -
6-phosphogluconate dehydratase | 6-Phospho-D-gluconate => 2-Dehydro-3-deoxy-D-gluconate 6-phosphate + H2O | cytosol | 4.2.1.12 | WP_042391345.1 | -
2-dehydro-3-deoxy-phosphogluconate aldolase | 2-Dehydro-3-deoxy-D-gluconate 6-phosphate => Glyceraldehyde 3-phosphate + Pyruvate | cytosol | 4.1.2.55 | kdgA [WP_042391344_1] | -
Transaldolase | Glyceraldehyde 3-phosphate + Sedoheptulose 7-phosphate <=> D-Erythrose 4-phosphate + D-Fructose 6-phosphate | cytosol | 2.2.1.2 | WP_042388191.1 or WP_042389377.1 | -
Sedoheptulose 1,7-bisphosphate D-glyceraldehyde-3-phosphate-lyase | Sedoheptulose 1,7-bisphosphate <=> Dihydroxyacetone phosphate + D-Erythrose 4-phosphate | cytosol | 4.1.2.13 | fbaA [WP_042388071_1] | -
Transketolase | D-Erythrose 4-phosphate + D-Xylulose 5-phosphate <=> D-Fructose 6-phosphate + Glyceraldehyde 3-phosphate | cytosol | 2.2.1.1 | WP_042388084.1 or WP_042389374.1 or (WP_042392084.1 and WP_042392086.1) | -
Transketolase | Alpha-D-Ribose 5-phosphate + D-Xylulose 5-phosphate <=> Glyceraldehyde 3-phosphate + Sedoheptulose 7-phosphate | cytosol | 2.2.1.1 | WP_042388084.1 or WP_042389374.1 or (WP_042392084.1 and WP_042392086.1) | -
Phosphofructokinase (s7p) | ATP + Sedoheptulose 7-phosphate => ADP + H+ + Sedoheptulose 1,7-bisphosphate | cytosol | 2.7.1.11 | pfkA [WP_042394569_1] | -
Phosphogluconate dehydrogenase | 6-Phospho-D-gluconate + Nicotinamide adenine dinucleotide phosphate => CO2 + Nicotinamide adenine dinucleotide phosphate - reduced + D-Ribulose 5-phosphate | cytosol | 1.1.1.44 | WP_042389886.1 | -
Ribulose 5-phosphate 3-epimerase | D-Ribulose 5-phosphate <=> D-Xylulose 5-phosphate | cytosol | 5.1.3.1 | rpe [WP_042393104_1] | -
Ribose-5-phosphate isomerase | Alpha-D-Ribose 5-phosphate <=> D-Ribulose 5-phosphate | cytosol | 5.3.1.6 | WP_042388063.1 | -

Subsystem: Pentose phosphate pathway